One subsystem of KBase model GCF_000144915.1, a genome-scale metabolic model of Acidilobus saccharovorans 345-15: 9 reactions and 3 genes.
The model file names no subsystems; reactions are grouped by the subsystem or pathway that their identifiers have in BiGG, VMH, KEGG or MetaCyc, so a group may be only a fragment of its pathway.

reaction | equation | compartment | EC | gene rule | PMID
D-ribulose 5-phosphate formate-lyase (L-3,4-dihydroxybutan-2-one 4-phosphate-forming) | D-Ribulose5-phosphate → Formate + H+ + 3-4-dihydroxy-2-butanone4-phosphate | cytosol | 4.1.99.12 | ASAC_RS00755 | -
5-amino-6-(D-ribitylamino)uracil butanedionetransferase | 4--1-D-Ribitylamino-5-aminouracil + 3-4-dihydroxy-2-butanone4-phosphate ⇌ 2 H2O + Phosphate + H+ + 6-7-Dimethyl-8--1-D-ribityllumazine | cytosol | 2.5.1.78 | ribH [ASAC_RS04070] | -
6,7-Dimethyl-8-(1-D-ribityl)lumazine:6,7-dimethyl-8-(1-D-ribityl)lumazine 2,3-butanediyltransferase | H+ + 2 6-7-Dimethyl-8--1-D-ribityllumazine → Riboflavin + 4--1-D-Ribitylamino-5-aminouracil | cytosol | 2.5.1.9 | ribC [ASAC_RS00750] | -
ATP:riboflavin 5'-phosphotransferase | ATP + Riboflavin → ADP + FMN + H+ | cytosol | 2.7.1.26 | - | -
ATP:FMN adenylyltransferase | ATP + FMN → PPi + FAD | cytosol | 2.7.7.2 | - | -
GTP 7,8-8,9-dihydrolase (diphosphate-forming) | 3 H2O + GTP → PPi + Formate + 3 H+ + 2,5-Diamino-6-(5'-phosphoribosylamino)-4-pyrimidineone | cytosol | 3.5.4.25 | - | -
2,5-Diamino-6-hydroxy-4-(5-phosphoribosylamino)-pyrimidine 2-aminohydrolase | H2O + H+ + 2,5-Diamino-6-(5'-phosphoribosylamino)-4-pyrimidineone → NH3 + 5-Amino-6--5-phosphoribosylaminouracil | cytosol | 3.5.4.26 | - | -
5-amino-6-(5-phosphoribitylamino)uracil:NADP+ 1'-oxidoreductase | NADPH + H+ + 5-Amino-6--5-phosphoribosylaminouracil → NADP + 5-Amino-6--5-phosphoribitylaminouracil | cytosol | 1.1.1.193 | - | -
pyrimidine phosphatase | H2O + 5-Amino-6--5-phosphoribitylaminouracil → Phosphate + 4--1-D-Ribitylamino-5-aminouracil | cytosol | 3.1.3.-, 3.1.3.104 | - | -

Subsystem: Riboflavin metabolism